A KEGG organism pathway
Organism: Vitis vinifera (wine grape) (Eukaryotes > Plants > Eudicots > Grape family)
Projected from a reference pathway through KEGG orthologs, so not all of it need apply to this organism.

[Reactions]
3,4-Dihydroxy-L-phenylalanine => 4,5-seco-Dopa. 3,4-Dihydroxy-L-phenylalanine + Oxygen <=> 4,5-seco-Dopa (R08836, EC 1.13.11.-). Catalysed by 4,5-DOPA dioxygenase extradiol: 100244355, 100262346.
3,4-Dihydroxy-L-phenylalanine => Dopamine. 3,4-Dihydroxy-L-phenylalanine <=> Dopamine + CO2 (R02080, EC 4.1.1.28). Catalysed by aromatic-L-amino-acid/L-tryptophan decarboxylase: 100240846, 100251450, 100254909, 100263224, 100266935.

This pathway is Betalain biosynthesis - Vitis vinifera (wine grape).
KEGG pathway vvi00965
Class: Metabolism > Biosynthesis of other secondary metabolites
